# Fatty acid degradation - Anaerostipes rhamnosivorans
KEGG pathway arf00071
Organism: Anaerostipes rhamnosivorans (Prokaryotes > Bacteria > Clostridia > Anaerostipes)
The steps and any description are KEGG's general ones. This genome's genes are matched to them by orthology.
Class: Metabolism > Lipid metabolism

[Reactions]
Hexanoyl-CoA => trans-Hex-2-enoyl-CoA. Hexanoyl-CoA + FAD <=> trans-Hex-2-enoyl-CoA + FADH2 (R04751, EC 1.3.8.1). Catalysed by butyryl-CoA dehydrogenase: AR1Y2_1117, AR1Y2_2236, AR1Y2_3405.
3-Oxohexanoyl-CoA <=> Butanoyl-CoA + Acetyl-CoA. Acetyl-CoA + Butanoyl-CoA <=> CoA + 3-Oxohexanoyl-CoA (R01177, EC 2.3.1.9). Catalysed by acetyl-CoA C-acetyltransferase: AR1Y2_2239.
Butanoyl-CoA => Crotonoyl-CoA. Butanoyl-CoA + FAD <=> FADH2 + Crotonoyl-CoA (R01175, EC 1.3.8.1). Catalysed by butyryl-CoA dehydrogenase: AR1Y2_1117, AR1Y2_2236, AR1Y2_3405.
Acetoacetyl-CoA <=> Acetyl-CoA. 2 Acetyl-CoA <=> CoA + Acetoacetyl-CoA (R00238, EC 2.3.1.9). Catalysed by acetyl-CoA C-acetyltransferase: AR1Y2_2239.
Aldehyde <=> Fatty acid. Aldehyde + NAD+ + H2O <=> Fatty acid + NADH + H+ (R00631, EC 1.2.1.3). Catalysed by aldehyde dehydrogenase (NAD+): AR1Y2_1835.
